# IgSF CAM signaling - Talpa occidentalis (Iberian mole)
KEGG pathway tod04517
Organism: Talpa occidentalis (Iberian mole) (Eukaryotes > Animals > Mammals > Eulipotyphla)
Derived from the reference map by orthology, which does not show that the pathway is active here.

[Interactions and regulation (reference wiring, genes placed by orthology)]
* NRCAM binds NRCAM.
* NRCAM activates the complex of NRP2 + PLXNA2 group (PLXNA2, PLXNA3, PLXNA4, PLXNA1), ANK2/ANK3, EZR and KCNQ2/KCNQ3.
* ANK2/ANK3 binds SPTBN5 group (SPTBN5, SPTBN4, SPTBN1, SPTAN1, SPTBN2).
* EZR binds ACTG1/ACTB.
* F11R binds F11R.
* F11R activates AFDN, RAPGEF6/RAPGEF2, the complex of PARD3 + PARD6B/PARD6G/PARD6A + PRKCI and TJP1/TJP2.
* RAPGEF6/RAPGEF2 activates RAP1A/RAP1B.
* AFDN activates RAP1A/RAP1B.
* NFASC binds NRCAM.
* CNTN1/CNTN2 binds NRCAM.
* GLDN binds NRCAM.
* NTN1 binds DCC.
* DCC activates PTK2, NCK1/119246043 [NCK1], PAK1 and PLCG1/PLCG2.
* PTK2 activates FYN/SRC.
* FYN/SRC activates RHOA/119242628 [RHOA].
* PLCG1/PLCG2 activates D-myo-Inositol 1,4,5-trisphosphate.
* PAK1 activates CDC42 and RAC1.
* NCK1/119246043 [NCK1] activates CDC42 and RAC1.
* NTN1 binds the complex of UNC5B group (UNC5B, UNC5A, UNC5D, UNC5C) + DCC.
* The complex of UNC5B group + DCC activates PTPN11.
* SRC activates the complex of UNC5B group + DCC by phosphorylation.
* PTK2 activates the complex of UNC5B group + DCC by phosphorylation.
* ITGA5/ITGB3 binds F11R.
* ITGAL/ITGB2/119233334 [ITGAL] binds F11R.
* JAM2/JAM3 binds JAM2.
* JAM2 activates the complex of PARD3 + PARD6B/PARD6G/PARD6A + PRKCI and TJP1/TJP2.
* ITGA4/ITGB1 binds JAM2.
* JAM2/JAM3 binds JAM3.
* JAM3 activates the complex of PARD3 + PARD6B/PARD6G/PARD6A + PRKCI and TJP1/TJP2.
* CXADR binds JAM3.
* ITGB2/119241701 [ITGAM] binds JAM3.
* L1CAM binds L1CAM.
* L1CAM activates KDR, FGFR1, the complex of NRP1 + PLXNA2 group, ANK2/ANK3, EZR and MAP2.
* MAP2 binds TUBAL3 group (TUBAL3, TUBA8, TUBB4B, TUBB1, TUBB4A, TUBB6, TUBB3, TUBB2A, TUBB, 119234047 [TUBA], 119234864 [TUBA], 119235038 [TUBA], 119239754 [TUBA], 119239980 [TUBA], 119247887 [TUBA], 119247888 [TUBA], 119253939 [TUBA], 119256233 [TUBA], 119256236 [TUBA], 119251914 [TUBB]).
* CNTN1/CNTN2 binds L1CAM.
* GLDN binds NFASC.
* NFASC activates ANK2/ANK3, EZR and SCN8A.
* SLIT1/SLIT2 binds ROBO1/ROBO2.
* ROBO1/ROBO2 activates SRGAP2/SRGAP1/SRGAP3 and ABL1.
* ROBO1/ROBO2 inhibits AKT1/AKT3/AKT2.
* ABL1 inhibits CTNNB1 by phosphorylation.
* CTNNB1 binds CDH2.
* SRGAP2/SRGAP1/SRGAP3 inhibits CDC42 and RHOA/119242628 [RHOA].
* AKT1/AKT3/AKT2 inhibits GSK3B by phosphorylation.
* GSK3B inhibits CTNNB1 by phosphorylation.
* ROBO3 activates ROBO1/ROBO2.
* ITGB2/119240169 [ITGAX] binds JAM3.
* ITGA5/ITGB3 binds JAM3.
* IGSF5 binds IGSF5.
* IGSF5 activates MAGI1.
* JAML/JAM3 binds CXADR.
* CXADR activates TJP1, MPDZ, MAGI1 and RAPGEF6.
* MAGI1 activates RAP1A/RAP1B.
* RAPGEF6 activates RAP1A/RAP1B.
* CXADR binds CXADR.
* NRCAM binds NFASC.
* The complex of CNTNAP1 + CNTN1 binds NFASC.
* SLIT2 binds ROBO2.
* ROBO2 inhibits NCK1/119246043 [NCK1].
* ROBO2 activates SRGAP2/SRGAP1/SRGAP3.
* SRGAP2/SRGAP1/SRGAP3 inhibits the complex of MYH10 group (MYH10, MYH11, MYH9, MYH14) + MYL9 group (MYL9, MYL6B, MYL6, 119243169 [MYL12], 119243171 [MYL12], 119235057 [MYL6], 119235058 [MYL6]).
* NCK1/119246043 [NCK1] activates the complex of WASL + PAK4 group (PAK4, PAK6, PAK1, PAK2, PAK3, PAK5).
* The complex of WASL + PAK4 group activates ACTG1/ACTB.
* NPHS1 activates NCK1/119246043 [NCK1].
* ESAM binds ESAM.
* ESAM activates MAGI1.
* CLMP binds CLMP.
* CLMP activates TJP1.
* JAML binds JAML.
* CXADR binds JAML.
* CNTN1 binds CNTN1.
* CNTN1 activates EPB41L1/EPB41L3/EPB41L2 and FYN.
* EPB41L1/EPB41L3/EPB41L2 binds SPTAN1/SPTBN2.
* NFASC binds CNTN1.
* L1CAM binds CNTN1.
* NRCAM binds CNTN1.
* PTPRZ1 binds CNTN1.
* CNTN2 binds CNTN2.
* CNTN2 activates EPB41L1/EPB41L3/EPB41L2, KCNA1 group (KCNA1, KCNA2, KCNA4, KCNA6) and LYN.
* CNTNAP1 activates CNTN1.
* SLIT2 binds the complex of ROBO1 + ROBO4.
* The complex of ROBO1 + ROBO4 activates UNC5B group, CDC42, PXN and GIT1.
* UNC5B group inhibits KDR.
* GIT1 inhibits ARF6.
* ARF6 activates RAC1.
* PXN inhibits ARF6.
* CDC42 activates BAIAP2.
* BAIAP2 indirectly activates ACTG1/ACTB.
* ITGA4/ITGB1 binds JAML.
* PTPRD/PTPRF/PTPRS binds PTPRD/PTPRF/PTPRS.
* PTPRD/PTPRF/PTPRS activates PPFIA4 group (PPFIA4, PPFIA2, PPFIA3, PPFIA1), the complex of CASKIN2/CASKIN1 + CASK and TRIO.
* PPFIA4 group activates ERC1, RIMS1, GIT1 and GRIP1/GRIP2.
* TRIO activates RHOA/119242628 [RHOA] and RAC1.
* LRFN5 binds PTPRD/PTPRF/PTPRS.
* LRRC4B binds PTPRD/PTPRF/PTPRS.
* LRRC4C binds PTPRF.
* NCAM1/NCAM2 binds CNTN2.
* L1CAM binds CNTN2.
* NRCAM binds CNTN2.
* APP binds CNTN2.
* PTPRZ1 binds CNTN2.
* CNTNAP2 activates CNTN2.
* NPHS1 binds NPHS1 and KIRREL1/KIRREL3/KIRREL2.
* KIRREL1/KIRREL3/KIRREL2 activates CD2AP, TJP1, NCK1/NCK2/119246043 [NCK1], the complex of PARD3 + PARD6B/PARD6G/PARD6A + PRKCI and CASK.
* NCK1/NCK2/119246043 [NCK1] indirectly activates WASL.
* WASL indirectly activates ARPC5L group (ARPC5L, ARPC5, ARPC4, ARPC1A, ARPC1B, ACTR3B, ACTR3, ACTR2, ARPC2, 119252418 [ARPC3]).
* ARPC5L group activates ACTG1/ACTB.
* TJP1 indirectly activates MAGI1/MAGI2.
* MAGI1/MAGI2 activates ACTG1/ACTB.
* CD2AP indirectly activates NPHS2.
* NPHS2 activates TRPC6 and ACTG1/ACTB.
* NPHS1 activates CD2AP, TJP1, NCK1/NCK2/119246043 [NCK1] and the complex of PARD3 + PARD6B/PARD6G/PARD6A + PRKCI.
* KIRREL1/KIRREL3/KIRREL2 binds NPHS1 and KIRREL1/KIRREL3/KIRREL2.
* NTRK3 binds PTPRS.
* PTPRS activates CTNNB1 by dephosphorylation.
* CTNNB1 binds CDH1.
* SLITRK1 group (SLITRK1, SLITRK5, SLITRK6, SLITRK2) binds PTPRS.
* IL1RAPL2/IL1RAPL1 binds PTPRD.
* PTPRD activates MTSS1/MTSS2.
* IL1RAP binds PTPRD.
* NLGN2 group (NLGN2, NLGN3, NLGN4X, NLGN1) binds PTPRD.
* MPZ/119240093 [MPZ] binds MPZ/119240093 [MPZ].
* MPZ/119240093 [MPZ] activates 119240456 [PMP2] and PMP22.
* FGA/FGB/FGG binds ICAM1.
* ICAM1 indirectly activates PRKCA/PRKCB/PRKCG via Calcium cation.
* ICAM1 indirectly activates RHOA/RAC1/119242628 [RHOA].
* ICAM1 activates MSN/RDX/EZR and ACTN1/ACTN4.
* RHOA/RAC1/119242628 [RHOA] indirectly activates PTK2, BCAR1, PXN and MYLK3 group (MYLK3, MYLK4, MYLK2, MYLK).
* RHOA/RAC1/119242628 [RHOA] activates MSN/RDX/EZR and ACTN1/ACTN4.
* ACTN1/ACTN4 binds ACTG1/ACTB.
* MSN/RDX/EZR binds ACTG1/ACTB.
* PRKCA/PRKCB/PRKCG indirectly activates MAPK12 group (MAPK12, MAPK11, MAPK14, MAPK13), MAPK8 group (MAPK8, MAPK9, MAPK10, 119256545 [JNK]) and MAPK1/MAPK3.
* ITGB2/119241701 [ITGAM] binds ICAM1 and ICAM2.
* ICAM2 activates MSN/RDX/EZR and ACTN1/ACTN4.
* ITGAL/ITGB2/119233334 [ITGAL] binds ICAM1 and ICAM2.
* SLITRK1/SLITRK3/SLITRK2 binds PTPRD.
* NECTIN3/NECTIN1/NECTIN4 binds NECTIN1.
* NECTIN1 activates AFDN.
* AFDN activates LMO7, SSX2IP, ACTN1/ACTN4, 119234212 [SORBS1]/119234213 [SORBS1], VCL and CDC42.
* SSX2IP activates ACTG1/ACTB.
* LMO7 activates ACTG1/ACTB.
* ACTN1/ACTN4 activates ACTG1/ACTB.
* CDC42 indirectly activates IQGAP1.
* RAP1A/RAP1B indirectly activates IQGAP1.
* 119234212 [SORBS1]/119234213 [SORBS1] activates ACTG1/ACTB.
* VCL activates ACTG1/ACTB.
* CD96 binds NECTIN1.
* NECTIN3/NECTIN2 binds NECTIN2.
* NECTIN2 activates AFDN.
* TIGIT binds NECTIN2.
* GD1b/D-Galactosyl-N-acetyl-D-galactosaminyl-(N-acetylneuraminyl)-D-galactosyl-D-glucosylceramide/N-Acetylneuraminyl-D-galactosyl-N-acetyl-D-galactosaminyl-(N-acetylneuraminyl)-D-galactosyl-D-glucosylceramide binds MAG.
* MAG activates TUBAL3 group and DYNLL2 group (DYNLL2, DYNLL1, 119238713 [DYNLL], 119242294 [DYNLL]).
* 119240351 [CLEC4L_M] binds ICAM2.
* SLAMF1 binds SLAMF1.
* SLAMF1 activates SH2D1A, SH2D1B, PTPN6/PTPN11, INPP5D and CSK.
* SH2D1A activates FYN/LCK.
* FYN/LCK activates PRKCQ and INPP5D by phosphorylation.
* INPP5D indirectly activates DOK1/DOK2.
* DOK1/DOK2 indirectly activates RASA1.
* SH2D1B activates FYN.
* FYN activates PLCG1/PLCG2 by phosphorylation.
* PLCG1/PLCG2 indirectly activates Calcium cation.
* PLCG1/PLCG2 indirectly activates MAPK1/MAPK3.
* CD244 binds 119240098 [CD48]/119242292 [CD48].
* 119240098 [CD48]/119242292 [CD48] activates SH2D1A, SH2D1B, PTPN6/PTPN11, INPP5D and CSK.
* CD226 binds NECTIN2.
* NECTIN3 group (NECTIN3, PVR, NECTIN1, NECTIN2, NECTIN4) binds NECTIN3.
* NECTIN3 activates AFDN.
* TIGIT binds NECTIN3.
* NECTIN1/NECTIN4 binds NECTIN4.
* NECTIN4 activates AFDN.
* CADM4 group (CADM4, CADM1, CADM2, CADM3, NECTIN1) binds CADM3.
* CADM3 activates CASK, MPP3/PALS2 and EPB41L1/EPB41L3/EPB41L2.
* MPP3/PALS2 indirectly activates ACTG1/ACTB.
* CASK indirectly activates ACTG1/ACTB.
* EPB41L1/EPB41L3/EPB41L2 indirectly activates ACTG1/ACTB.
* CADM1 group (CADM1, CADM2, NECTIN3, CADM3) binds CADM1.
* CADM1 activates CASK, MPP3/PALS2 and EPB41L1/EPB41L3/EPB41L2.
* CD2 binds 119240098 [CD48]/119242292 [CD48].
* LY9/119242289 [LY9] binds LY9/119242289 [LY9].
* LY9/119242289 [LY9] activates SH2D1A, SH2D1B, PTPN6/PTPN11, INPP5D and CSK.
* 119240098 [CD48]/119242292 [CD48] binds CD244.
* CD244 activates SH2D1A, SH2D1B, PTPN6/PTPN11, INPP5D and CSK.
* CD84/119241394 [CD84] binds CD84/119241394 [CD84].
* CD84/119241394 [CD84] activates SH2D1A, SH2D1B, PTPN6/PTPN11, INPP5D and CSK.
* SLAMF6/119253911 [SLAMF6] binds SLAMF6/119253911 [SLAMF6].
* SLAMF6/119253911 [SLAMF6] activates SH2D1A, SH2D1B, PTPN6/PTPN11, INPP5D and CSK.
* SLAMF7/119242291 [SLAMF7] binds SLAMF7/119242291 [SLAMF7].
* SLAMF7/119242291 [SLAMF7] activates SH2D1A, SH2D1B, PTPN6/PTPN11, INPP5D and CSK.
* CRTAM binds CADM1.
* PVR/NECTIN2 binds CD226.
* CD226 activates the complex of ITGAL/ITGB2/119233334 [ITGAL] + FYN and GRB2.
* GRB2 activates LCP2.
* GRB2 indirectly activates PIK3R3 group (PIK3R3, PIK3R2, PIK3R1, PIK3CD, PIK3CA, PIK3CB).
* PIK3R3 group indirectly activates AKT1/AKT3/AKT2.
* AKT1/AKT3/AKT2 inhibits FOXO1 by phosphorylation.
* LCP2 indirectly activates VAV2/VAV3/VAV1.
* VAV2/VAV3/VAV1 indirectly activates PLCG1/PLCG2.
* CD80 binds CD28.
* CD28 activates PIK3R3 group and GRB2.
* PIK3R3 group indirectly activates PDPK1.
* PDPK1 indirectly activates AKT1/AKT3/AKT2.
* CD86 binds CD28.
* NECTIN3/PVR/NECTIN2 binds TIGIT.
* TIGIT activates GRB2.
* GRB2 activates INPP5D.
* INPP5D indirectly inhibits MAP2K1/MAP2K2, PIK3R3 group and TRAF6.
* PVR/NECTIN1 binds CD96.
* CD96 activates GRB2.

[Genes]
* MYLK3 (119249184): myosin light chain kinase 3 isoform X2 [K00907; EC 2.7.11.18]
* MYLK4 (119251054): myosin light chain kinase family member 4 [K00907; EC 2.7.11.18]
* MYLK2 (119253977): myosin light chain kinase 2, skeletal/cardiac muscle [K00907; EC 2.7.11.18]
* MYLK (119257453): myosin light chain kinase, smooth muscle isoform X1 [K00907; EC 2.7.11.18]
* PIK3CD (119236721): phosphatidylinositol 4,5-bisphosphate 3-kinase catalytic subunit delta isoform [K00922; EC 2.7.1.153]
* PIK3CA (119257304): phosphatidylinositol 4,5-bisphosphate 3-kinase catalytic subunit alpha isoform [K00922; EC 2.7.1.153]
* PIK3CB (119257726): phosphatidylinositol 4,5-bisphosphate 3-kinase catalytic subunit beta isoform isoform X1 [K00922; EC 2.7.1.153]
* PLCG1 (119235450): 1-phosphatidylinositol 4,5-bisphosphate phosphodiesterase gamma-1 isoform X1 [K01116; EC 3.1.4.11]
* CTNNB1 (119258501): catenin beta-1 [K02105]
* PIK3R3 (119237093): phosphatidylinositol 3-kinase regulatory subunit gamma isoform X1 [K02649]
* PIK3R2 (119241117): phosphatidylinositol 3-kinase regulatory subunit beta [K02649]
* PIK3R1 (119260810): phosphatidylinositol 3-kinase regulatory subunit alpha isoform X1 [K02649]
* PRKCA (119231758): protein kinase C alpha type [K02677; EC 2.7.11.13]
* GSK3B (119257489): glycogen synthase kinase-3 beta isoform X1 [K03083; EC 2.7.11.26]
* INPP5D (119256317): phosphatidylinositol 3,4,5-trisphosphate 5-phosphatase 1 [K03084; EC 3.1.3.86]
* TRAF6 (119255354): TNF receptor-associated factor 6 [K03175; EC 2.3.2.27]
* FGA (119233697): fibrinogen alpha chain [K03903]
* FGB (119234758): fibrinogen beta chain [K03904]
* FGG (119233832): fibrinogen gamma chain [K03905]
* PARD3 (119244151): partitioning defective protein 3 [K04237]
* RASA1 (119260518): Ras GTPase-activating protein 1 [K04352]
* RAP1A (119235568): Ras-related protein Rap-1A [K04353]
* FGFR1 (119257820): fibroblast growth factor receptor 1 isoform X4 [K04362; EC 2.7.10.1]
* GRB2 (119232938): growth factor receptor-bound protein 2 [K04364]
* MAP2K1 (119238768): dual specificity mitogen-activated protein kinase kinase 1 isoform X1 [K04368; EC 2.7.12.2]
* MAP2K2 (119240577): dual specificity mitogen-activated protein kinase kinase 2 [K04369; EC 2.7.12.2]
* MAPK1 (119234388): mitogen-activated protein kinase 1 [K04371; EC 2.7.11.24]
* MAPK3 (119241775): LOW QUALITY PROTEIN: mitogen-activated protein kinase 3 [K04371; EC 2.7.11.24]
* RAC1 (119241672): ras-related C3 botulinum toxin substrate 1 [K04392]
* CDC42 (119237218): cell division control protein 42 homolog isoform X1 [K04393]
* PAK1 (119255656): serine/threonine-protein kinase PAK 1 [K04409; EC 2.7.11.1]
* PAK2 (119257420): serine/threonine-protein kinase PAK 2 [K04410; EC 2.7.11.1]
* MAPK8 (119234816): mitogen-activated protein kinase 8 isoform X1 [K04440; EC 2.7.11.24]
* MAPK9 (119236621): mitogen-activated protein kinase 9 isoform X1 [K04440; EC 2.7.11.24]
* 119256545: mitogen-activated protein kinase 8 isoform X1 [K04440; EC 2.7.11.24]
* MAPK10 (119261431): mitogen-activated protein kinase 10 isoform X2 [K04440; EC 2.7.11.24]
* MAPK12 (119247132): mitogen-activated protein kinase 12 [K04441; EC 2.7.11.24]
* MAPK11 (119247133): mitogen-activated protein kinase 11 isoform X2 [K04441; EC 2.7.11.24]
* MAPK14 (119252387): mitogen-activated protein kinase 14 isoform X1 [K04441; EC 2.7.11.24]
* MAPK13 (119252388): mitogen-activated protein kinase 13 [K04441; EC 2.7.11.24]
* AKT1 (119239481): RAC-alpha serine/threonine-protein kinase [K04456; EC 2.7.11.1]
* AKT3 (119244519): RAC-gamma serine/threonine-protein kinase isoform X3 [K04456; EC 2.7.11.1]
* AKT2 (119249321): RAC-beta serine/threonine-protein kinase [K04456; EC 2.7.11.1]
* 119242628: transforming protein RhoA-like [K04513]
* RHOA (119260155): transforming protein RhoA [K04513]
* APP (119257256): amyloid-beta precursor protein isoform X1 [K04520]
* IL1RAP (119257393): interleukin 1 receptor accessory protein [K04723]
* SCN8A (119247937): sodium channel protein type 8 subunit alpha isoform X1 [K04840]
* KCNA1 (119248383): potassium voltage-gated channel subfamily A member 1 [K04874]
* KCNA2 (119235633): potassium voltage-gated channel subfamily A member 2 [K04875]
* KCNA4 (119255402): potassium voltage-gated channel subfamily A member 4 [K04877]
* KCNA6 (119248384): potassium voltage-gated channel subfamily A member 6 [K04879]
* KCNQ2 (119237168): potassium voltage-gated channel subfamily KQT member 2 isoform X5 [K04927]
* KCNQ3 (119247509): LOW QUALITY PROTEIN: potassium voltage-gated channel subfamily KQT member 3 [K04928]
* TRPC6 (119240414): short transient receptor potential channel 6 [K04969]
* KDR (119261390): vascular endothelial growth factor receptor 2 [K05098; EC 2.7.10.1]
* NTRK3 (119244304): NT-3 growth factor receptor isoform X2 [K05101; EC 2.7.10.1]
* IL1RAPL2 (119245996): interleukin 1 receptor accessory protein-like [K05170]
* IL1RAPL1 (119246252): interleukin 1 receptor accessory protein-like [K05170]
* CD80 (119256815): T-lymphocyte activation antigen CD80 [K05412]
* CD86 (119257476): T-lymphocyte activation antigen CD86 isoform X1 [K05413]
* BAIAP2 (119230614): BAI1-associated protein 2 [K05627]
* MAGI2 (119244861): LOW QUALITY PROTEIN: membrane-associated guanylate kinase, WW and PDZ domain-containing protein 2 [K05629]
* MAGI1 (119230814): membrane-associated guanylate kinase, WW and PDZ domain-containing protein 1 isoform X1 [K05631]
* CDH1 (119248990): cadherin 1, type 1, E-cadherin [K05689]
* ACTG1 (119230923): actin, cytoplasmic 2 [K05692]
* ACTB (119241647): actin, cytoplasmic 1 [K05692]
* PTPRF (119236509): receptor-type tyrosine-protein phosphatase F isoform X1 [K05695; EC 3.1.3.48]
* PTPN6 (119247764): tyrosine-protein phosphatase non-receptor type 6 isoform X1 [K05697; EC 3.1.3.48]
* ACTN1 (119239221): alpha-actinin-1 isoform X1 [K05699]
* ACTN4 (119248629): alpha-actinin-4 isoform X1 [K05699]
* VCL (119234233): vinculin isoform X1 [K05700]
* TJP1 (119244346): tight junction protein ZO-1 isoform X8 [K05701]
* AFDN (119253045): afadin [K05702]
* FYN (119252791): tyrosine-protein kinase Fyn isoform X1 [K05703; EC 2.7.10.2]
* SRC (119233001): proto-oncogene tyrosine-protein kinase Src [K05704; EC 2.7.10.2]
* 119233334: LOW QUALITY PROTEIN: integrin alpha-L-like [K05718]
* ITGAL (119241739): integrin alpha-L [K05718]
* ITGB1 (119244619): integrin beta-1 [K05719]
* PTK2 (119235583): focal adhesion kinase 1 isoform X1 [K05725; EC 2.7.10.2]
* BCAR1 (119249084): breast cancer anti-estrogen resistance 1 [K05726]
* CSK (119238418): tyrosine-protein kinase CSK [K05728; EC 2.7.10.4]
* VAV2 (119231223): guanine nucleotide exchange factor VAV2 isoform X1 [K05730]
* VAV3 (119235099): guanine nucleotide exchange factor VAV3 isoform X1 [K05730]
* VAV1 (119240642): proto-oncogene vav [K05730]
* PAK3 (119245962): serine/threonine-protein kinase PAK 3 [K05733; EC 2.7.11.1]
* PAK4 (119249295): serine/threonine-protein kinase PAK 4 [K05734; EC 2.7.11.1]
* PAK6 (119237906): serine/threonine-protein kinase PAK 6 [K05735; EC 2.7.11.1]
* PAK5 (119232641): serine/threonine-protein kinase PAK 5 [K05736; EC 2.7.11.1]
* GIT1 (119230454): G protein-coupled receptor kinase interactor 1 [K05737]
* ARPC5L (119232813): actin-related protein 2/3 complex subunit 5-like protein [K05754]
* ARPC5 (119241171): actin-related protein 2/3 complex subunit 5 [K05754]
* ARPC4 (119255424): actin-related protein 2/3 complex subunit 4 [K05755]
* 119252418: actin-related protein 2/3 complex subunit 3-like [K05756]
* ARPC1A (119241688): actin-related protein 2/3 complex subunit 1A [K05757]
* ARPC1B (119241689): actin-related protein 2/3 complex subunit 1B [K05757]
* ARPC2 (119256195): actin-related protein 2/3 complex subunit 2 [K05758]
* PXN (119244917): paxillin [K05760]
* RDX (119240651): radixin isoform X1 [K05762]
* MSN (119246116): moesin [K05763]
* LYN (119241288): tyrosine-protein kinase Lyn isoform X1 [K05854; EC 2.7.10.2]
* LCK (119235229): tyrosine-protein kinase Lck [K05856; EC 2.7.10.2]
* PLCG2 (119249121): 1-phosphatidylinositol 4,5-bisphosphate phosphodiesterase gamma-2 [K05859; EC 3.1.4.11]
* PRKCI (119257633): protein kinase C iota type [K06069; EC 2.7.11.13]
* NECTIN1 (119240764): poliovirus receptor-related protein 1 [K06081]
* LMO7 (119259919): LIM domain only protein 7 isoform X5 [K06084]
* SSX2IP (119235259): synovial sarcoma, X breakpoint 2 interacting protein [K06085]
* 119234212: sorbin and SH3 domain containing protein 1 [K06086]
* 119234213: sorbin and SH3 domain-containing protein 1-like [K06086]
* F11R (119241389): junctional adhesion molecule 1 [K06089]
* PARD6B (119236481): partitioning defective protein 6 [K06093]
* PARD6G (119242955): partitioning defective protein 6 [K06093]
* PARD6A (119248959): partitioning defective protein 6 [K06093]
* MPDZ (119230781): multiple PDZ domain protein [K06095]
* TJP2 (119232851): tight junction protein 2 [K06098]
* CASK (119246214): peripheral plasma membrane protein CASK isoform X2 [K06103; EC 2.7.11.1]
* SPTAN1 (119231755): spectrin alpha chain, non-erythrocytic 1 isoform X1 [K06114]
* SPTBN5 (119239547): spectrin beta chain, non-erythrocytic 5 [K06115]
* SPTBN4 (119249328): spectrin beta chain, non-erythrocytic 4 [K06115]
* SPTBN1 (119258956): spectrin beta chain, non-erythrocytic 1 isoform X2 [K06115]
* PDPK1 (119242012): 3-phosphoinositide-dependent protein kinase 1 [K06276; EC 2.7.11.1]
* CD2 (119235575): T-cell surface glycoprotein CD2 [K06449]
* 119241701: integrin alpha M [K06461]
* 119240169: integrin alpha X [K06462]
* ITGB2 (119257148): LOW QUALITY PROTEIN: integrin beta-2 [K06464]
* CD28 (119256129): T-cell-specific surface glycoprotein CD28 [K06470]
* 119240098: CD48 antigen [K06479]
* 119242292: LOW QUALITY PROTEIN: CD48 antigen-like [K06479]
* ITGA4 (119255992): integrin alpha-4 isoform X1 [K06483]
* ITGA5 (119248012): integrin alpha-5 [K06484]
* ICAM1 (119240938): intercellular adhesion molecule 1 [K06490]
* NCAM1 (119240376): neural cell adhesion molecule [K06491]
* NCAM2 (119257123): neural cell adhesion molecule [K06491]
* ITGB3 (119230608): integrin beta-3 [K06493]
* CD84 (119241392): CD84 antigen [K06511]
* 119241394: CD84 antigen [K06511]
* CD96 (119256826): CD96 antigen [K06517]
* ICAM2 (119231016): intercellular adhesion molecule 2 isoform X1 [K06523]
* NECTIN2 (119248658): poliovirus receptor-related protein 2 [K06531]
* SLAMF1 (119240099): signaling lymphocytic activation molecule family member 1 [K06536]
* PVR (119249422): poliovirus receptor [K06539]
* L1CAM (119246482): L1 cell adhesion molecule [K06550]
* 119240351: CD209 antigen-like [K06563]
* CD226 (119242979): CD226 antigen [K06567]
* LY9 (119240097): lymphocyte antigen 9 [K06570]
* 119242289: lymphocyte antigen 9 [K06570]
* CD244 (119242288): natural killer cell receptor 2B4 [K06582]
* NECTIN3 (119257537): poliovirus receptor-related protein 3 [K06592]
* NECTIN4 (119241386): poliovirus receptor-related 4 [K06593]
* ABL1 (119232154): tyrosine-protein kinase ABL1 isoform X1 [K06619; EC 2.7.10.2]
* NRP1 (119244617): neuropilin 1 [K06724]
* 119242291: SLAM family member 7 [K06733]
* SLAMF7 (119242293): SLAM family member 7 [K06733]
* JAM2 (119257259): junctional adhesion molecule 2 [K06735]
* CDH2 (119242796): cadherin 2, type 1, N-cadherin [K06736]
* ROBO1 (119257620): roundabout, axon guidance receptor 1 [K06753]
* ROBO2 (119257623): roundabout, axon guidance receptor 2 [K06754]
* ROBO3 (119239948): roundabout, axon guidance receptor 3 [K06755]
* NRCAM (119245566): neuronal cell adhesion molecule [K06756]
* NFASC (119234240): neurofascin [K06757]
* CNTN1 (119247586): contactin 1 [K06759]
* CNTN2 (119234806): contactin 2 [K06760]
* DCC (119243031): deleted in colorectal carcinoma [K06765]
* MPZ (119240092): myelin protein zero [K06770]
* 119240093: myelin protein zero [K06770]
* MAG (119250173): myelin associated glycoprotein [K06771]
* PTPRD (119232322): receptor-type tyrosine-protein phosphatase delta isoform X2 [K06777; EC 3.1.3.48]
* PTPRS (119240605): receptor-type tyrosine-protein phosphatase S [K06778; EC 3.1.3.48]
* CADM3 (119241412): cell adhesion molecule 3 [K06780]
* CADM1 (119240696): cell adhesion molecule 1 [K06781]
* CADM2 (119257613): cell adhesion molecule 2 [K06782]
* CADM4 (119248654): cell adhesion molecule 4 [K06783]
* ROBO4 (119240806): roundabout, axon guidance receptor 4 [K06784]
* JAM3 (119240871): junctional adhesion molecule 3 [K06785]
* IGSF5 (119257075): junctional adhesion molecule 4 [K06786]
* ESAM (119240804): endothelial cell adhesion molecule [K06787]
* CXADR (119257265): coxsackievirus and adenovirus receptor [K06788]
* CLMP (119242085): adipocyte-specific adhesion molecule [K06789]
* NRP2 (119256132): neuropilin 2 [K06819]
* PLXNA2 (119234569): plexin A [K06820]
* PLXNA3 (119245786): plexin A [K06820]
* PLXNA4 (119250624): plexin A [K06820]
* PLXNA1 (119256362): plexin A [K06820]
* SLIT1 (119234205): slit 1 [K06838]
* SLIT2 (119261203): slit 2 [K06839]
* NTN1 (119231506): netrin 1 [K06843]
* FOXO1 (119258862): forkhead box protein O1 [K07201]
* PTPN11 (119244965): tyrosine-protein phosphatase non-receptor type 11 isoform X2 [K07293; EC 3.1.3.48]
* LCP2 (119235546): lymphocyte cytosolic protein 2 [K07361]
* 119246043: cytoplasmic protein NCK1-like [K07365]
* NCK1 (119257736): cytoplasmic protein NCK1 isoform X2 [K07365]
* 119234047: tubulin alpha-3 chain [K07374]
* 119234864: tubulin alpha-3 chain [K07374]
* 119235038: tubulin alpha-1C chain [K07374]
* 119239754: tubulin alpha-1C chain [K07374]
* 119239980: tubulin alpha-3 chain-like [K07374]
* TUBAL3 (119245262): tubulin alpha chain-like 3 [K07374]
* TUBA8 (119247870): tubulin alpha-8 chain isoform X1 [K07374]
* 119247887: tubulin alpha-1B chain [K07374]
* 119247888: tubulin alpha-1A chain [K07374]
* 119253939: tubulin alpha-1C chain [K07374]
* 119256233: tubulin alpha-4A chain [K07374]
* 119256236: tubulin alpha-1D chain [K07374]
* TUBB4B (119231118): tubulin beta-4B chain [K07375]
* TUBB1 (119237011): tubulin beta-1 chain [K07375]
* TUBB4A (119240636): tubulin beta-4A chain [K07375]
* TUBB6 (119243207): tubulin beta-6 chain [K07375]
* TUBB3 (119248845): tubulin beta-3 chain isoform X1 [K07375]
* TUBB2A (119251913): tubulin beta-2A chain [K07375]
* 119251914: tubulin beta-2B chain [K07375]
* TUBB (119252116): tubulin beta chain [K07375]
* NLGN2 (119231139): neuroligin [K07378]
* NLGN3 (119246092): neuroligin [K07378]
* NLGN4X (119246364): neuroligin [K07378]
* NLGN1 (119258050): neuroligin [K07378]
* CNTNAP1 (119231597): contactin associated protein 1 [K07379]
* CNTNAP2 (119248238): contactin associated protein-like 2 [K07380]
* UNC5B (119234352): netrin receptor unc-5 [K07521]
* UNC5A (119236807): netrin receptor unc-5 [K07521]
* UNC5D (119258223): netrin receptor unc-5 [K07521]
* UNC5C (119260367): netrin receptor unc-5 [K07521]
* LRRC4C (119255351): netrin-G1 ligand [K07523]
* SRGAP2 (119234499): SLIT-ROBO Rho GTPase activating protein [K07526]
* SRGAP1 (119248115): SLIT-ROBO Rho GTPase activating protein [K07526]
* SRGAP3 (119255170): SLIT-ROBO Rho GTPase activating protein [K07526]
* RAP1B (119247531): Ras-related protein Rap-1B [K07836]
* ARF6 (119239069): ADP-ribosylation factor 6 [K07941]
* SH2D1B (119240087): SH2 domain-containing protein 1B [K07989]
* SH2D1A (119245913): SH2 domain-containing protein 1A [K07990]
* EZR (119252978): ezrin [K08007]
* RAPGEF2 (119234576): Rap guanine nucleotide exchange factor 2 [K08018]
* RAPGEF6 (119243502): Rap guanine nucleotide exchange factor 6 [K08020]
* PTPRZ1 (119246101): receptor-type tyrosine-protein phosphatase zeta isoform X1 [K08114; EC 3.1.3.48]
* TRIO (119260252): triple functional domain protein [K08810; EC 2.7.11.1]
* ANK2 (119243612): LOW QUALITY PROTEIN: ankyrin-2 [K09255]
* ANK3 (119234838): ankyrin-3 isoform X1 [K09259]
* MYH10 (119232611): myosin-10 isoform X2 [K10352]
* MYH11 (119241895): myosin-11 [K10352]
* MYH9 (119247307): myosin-9 [K10352]
* MYH14 (119248678): myosin-14 [K10352]
* DYNLL2 (119231740): dynein light chain 2, cytoplasmic [K10418]
* 119238713: dynein light chain 1, cytoplasmic-like [K10418]
* 119242294: dynein light chain 1, cytoplasmic-like [K10418]
* DYNLL1 (119245304): dynein light chain 1, cytoplasmic [K10418]
* MAP2 (119256159): microtubule-associated protein 2 isoform X1 [K10430]
* 119235057: myosin light polypeptide 6 isoform X1 [K12751]
* 119235058: myosin light chain 6B [K12751]
* MYL6B (119248050): myosin light chain 6B [K12751]
* MYL6 (119248052): myosin light polypeptide 6 isoform X1 [K12751]
* MYL9 (119233363): myosin regulatory light polypeptide 9 [K12755]
* 119243169: myosin regulatory light polypeptide 9 [K12757]
* 119243171: myosin regulatory light chain 12B [K12757]
* CD2AP (119252544): CD2-associated protein [K13738]
* DOK1 (119259103): docking protein 1 [K14752]
* RIMS1 (119252616): regulating synaptic membrane exocytosis protein 1 isoform X5 [K15291]
* ERC1 (119247847): ELKS/RAB6-interacting/CAST family member 1 [K16072]
* TIGIT (119258120): T-cell immunoreceptor with Ig and ITIM domains [K16350]
* LRFN5 (119239042): leucine-rich repeat and fibronectin type-III domain-containing protein 5 [K16358]
* LRRC4B (119249618): netrin-G3 ligand [K16360]
* CRTAM (119239900): cytotoxic and regulatory T-cell molecule [K16361]
* GLDN (119238622): gliomedin [K16364]
* IQGAP1 (119244245): ras GTPase-activating-like protein IQGAP1 [K16848]
* SLAMF6 (119242296): SLAM family member 6 [K16852]
* 119253911: SLAM family member 6 [K16852]
* ACTR2 (119259002): actin-related protein 2 isoform X1 [K17260]
* PRKCQ (119244662): protein kinase C theta type isoform X1 [K18052; EC 2.7.11.13]
* NPHS2 (119241230): podocin [K18268]
* ACTR3B (119249146): actin-related protein 3B isoform X1 [K18584]
* ACTR3 (119255770): actin-related protein 3 isoform X1 [K18584]
* PMP22 (119230607): peripheral myelin protein 22 [K19289]
* PRKCB (119241818): protein kinase C beta type isoform X2 [K19662; EC 2.7.11.13]
* PRKCG (119249714): protein kinase C gamma type [K19663; EC 2.7.11.13]
* NCK2 (119259291): cytoplasmic protein NCK2 [K19862]
* MTSS1 (119238173): metastasis suppressor protein 1 [K20128]
* MTSS2 (119249054): metastasis suppressor protein 1 [K20128]
* DOK2 (119233554): docking protein 2 [K20234]
* GRIP1 (119247536): glutamate receptor-interacting protein [K20251]
* GRIP2 (119255970): glutamate receptor-interacting protein [K20251]
* CASKIN2 (119232600): CASK-interacting protein [K21952]
* CASKIN1 (119242025): CASK-interacting protein [K21952]
* WASL (119246224): LOW QUALITY PROTEIN: actin nucleation-promoting factor WASL [K23612]
* SPTBN2 (119249926): spectrin beta chain, non-erythrocytic 2 [K23932]
* EPB41L1 (119233408): band 4.1-like protein 1/2/3 [K23961]
* EPB41L3 (119243177): band 4.1-like protein 1/2/3 [K23961]
* EPB41L2 (119252876): band 4.1-like protein 1/2/3 [K23961]
* MPP3 (119230419): MAGUK p55 subfamily member 3 [K24049]
* NPHS1 (119250255): nephrin [K24496]
* 119240456: myelin P2 protein [K24977]
* SLITRK1 (119259839): SLIT and NTRK-like protein 1 [K25832]
* SLITRK2 (119245850): SLIT and NTRK-like protein 2 [K25833]
* SLITRK3 (119256893): SLIT and NTRK-like protein 3 [K25834]
* SLITRK5 (119259826): SLIT and NTRK-like protein 5 [K25836]
* SLITRK6 (119259834): SLIT and NTRK-like protein 6 [K25837]
* KIRREL1 (119235860): Kirrel/Neph family protein [K25874]
* KIRREL3 (119240835): Kirrel/Neph family protein [K25874]
* KIRREL2 (119248624): Kirrel/Neph family protein [K25874]
* PPFIA4 (119234517): liprin-alpha [K26226]
* PPFIA2 (119247465): liprin-alpha [K26226]
* PPFIA3 (119249566): liprin-alpha [K26226]
* PPFIA1 (119249872): liprin-alpha [K26226]
* JAML (119239884): junctional adhesion molecule-like [K28137]
* PALS2 (119243454): MAGUK p55 subfamily member 6 [K28619]
